Siroheme biosynthesis in Clostridium sartagoforme

Class: Porphyrin-containing compound metabolism. Proteins placed by automatic annotation (unreviewed entries).

Other members. Genes: E5347_02430 (A0A4S2DRL5)
